Cyanoamino acid metabolism - Amycolatopsis albispora
KEGG pathway aab00460
Organism: Amycolatopsis albispora (Prokaryotes > Bacteria > Actinomycetota > Amycolatopsis)
Genes are placed on KEGG's reference pathway by orthology. The organism may not use every step.
Class: Metabolism > Metabolism of other amino acids

Reactions:
3-Cyano-L-alanine => gamma-Glutamyl-beta-cyanoalanine. 3-Cyano-L-alanine + L-Glutamate <=> gamma-Glutamyl-beta-cyanoalanine + H2O (R03970, EC 2.3.2.2). Catalysed by gamma-glutamyltranspeptidase / glutathione hydrolase: A4R43_02235, A4R43_04785, A4R43_28820.
3-Aminopropiononitrile => gamma-Glutamyl-beta-aminopropiononitrile. 3-Aminopropiononitrile + L-Glutamate <=> gamma-Glutamyl-beta-aminopropiononitrile + H2O (R03971, EC 2.3.2.2). Catalysed by gamma-glutamyltranspeptidase / glutathione hydrolase: A4R43_02235, A4R43_04785, A4R43_28820.
Dhurrin => (S)-4-Hydroxymandelonitrile. Dhurrin + H2O <=> (S)-4-Hydroxymandelonitrile + beta-D-Glucose (R10035, EC 3.2.1.21). Catalysed by beta-glucosidase: A4R43_09430, A4R43_09475, A4R43_24290, A4R43_35125, A4R43_40510; beta-glucosidase: A4R43_02520, A4R43_06450, A4R43_06495, A4R43_10080, A4R43_24285, A4R43_28940.
Glycine <=> L-Serine. 5,10-Methylenetetrahydrofolate + Glycine + H2O <=> Tetrahydrofolate + L-Serine (R00945, EC 2.1.2.1). Catalysed by glycine hydroxymethyltransferase: A4R43_09650, A4R43_19145, glyA (A4R43_26895).
Prunasin => Mandelonitrile. Prunasin + H2O <=> Mandelonitrile + D-Glucose (R02558, EC 3.2.1.21). Catalysed by beta-glucosidase: A4R43_09430, A4R43_09475, A4R43_24290, A4R43_35125, A4R43_40510; beta-glucosidase: A4R43_02520, A4R43_06450, A4R43_06495, A4R43_10080, A4R43_24285, A4R43_28940.
Amygdalin => Prunasin. Prunasin + D-Glucose <=> Amygdalin + H2O (R02985, EC 3.2.1.21). Catalysed by beta-glucosidase: A4R43_09430, A4R43_09475, A4R43_24290, A4R43_35125, A4R43_40510; beta-glucosidase: A4R43_02520, A4R43_06450, A4R43_06495, A4R43_10080, A4R43_24285, A4R43_28940.
Lotaustralin => (2R)-2-Hydroxy-2-methylbutanenitrile. Lotaustralin + H2O <=> (2R)-2-Hydroxy-2-methylbutanenitrile + beta-D-Glucose (R10039, EC 3.2.1.21). Catalysed by beta-glucosidase: A4R43_09430, A4R43_09475, A4R43_24290, A4R43_35125, A4R43_40510; beta-glucosidase: A4R43_02520, A4R43_06450, A4R43_06495, A4R43_10080, A4R43_24285, A4R43_28940.
Linamarin => Acetone cyanohydrin. Linamarin + H2O <=> Acetone cyanohydrin + beta-D-Glucose (R10040, EC 3.2.1.21). Catalysed by beta-glucosidase: A4R43_09430, A4R43_09475, A4R43_24290, A4R43_35125, A4R43_40510; beta-glucosidase: A4R43_02520, A4R43_06450, A4R43_06495, A4R43_10080, A4R43_24285, A4R43_28940.
